Protein lipoylation via exogenous pathway in Fodinibius salipaludis

Class: Protein modification. Proteins placed by automatic annotation (unreviewed entries).

Sub-pathway: protein N(6)-(lipoyl)lysine from lipoate
Step 1 of 2: lipoate--protein ligase (EC 6.3.1.20). Genes: CK503_02610 (A0A2A2GC32)
  L-lysyl-[lipoyl-carrier protein] + (R)-lipoate + ATP = N(6)-[(R)-lipoyl]-L-lysyl-[lipoyl-carrier protein] + AMP + diphosphate + H(+) [RHEA:49288]
